Pathway: Mitophagy - yeast - Komagataella phaffii
KEGG pathway ppa04139
Organism: Komagataella phaffii (Eukaryotes > Fungi > Ascomycetes > Pichiomycetes)
Genes are placed on KEGG's reference pathway by orthology. The organism may not use every step.
Class: Cellular Processes > Transport and catabolism

Interactions and regulation (reference wiring, genes placed by orthology):
Sirolimus (JAN/USAN/INN) is linked to PAS_chr2-1_0557 [MTOR] (relation type not given).
PAS_chr2-1_0557 [MTOR] activates the complex of PAS_chr1-4_0614 [SNRPD3] + PAS_chr3_0245 [SIN3A].
PAS_chr1-4_0415 [WSC]/PAS_chr1-4_0416 [WSC]/PAS_chr3_0673 [WSC] indirectly activates PAS_chr2-1_0124 [PRKCA].
PAS_chr2-1_0124 [PRKCA] activates PAS_chr3_0220 [BCK1] by phosphorylation.
PAS_chr3_0220 [BCK1] activates PAS_chr1-4_0271 [MKK1_2] by phosphorylation.
PAS_chr1-4_0271 [MKK1_2] activates PAS_chr3_0895 [MAPK7] by phosphorylation.
PAS_chr4_0315 [SLN1] indirectly inhibits PAS_chr3_0849 [SSK1].
PAS_chr3_0849 [SSK1] indirectly activates PAS_chr1-1_0105 [PBS2].
PAS_chr1-1_0105 [PBS2] activates PAS_chr1-3_0232 [P38] by phosphorylation.
PAS_chr1-3_0232 [P38] indirectly activates PAS_chr1-4_0262 [CSNK2A] group (PAS_chr1-4_0262 [CSNK2A], PAS_chr3_0549 [CSNK2A], PAS_chr2-2_0247 [CSNK2B], PAS_chr4_0402 [CSNK2B]).
PAS_chr2-1_0169 [FIS1] activates PAS_chr3_0751 [DNM1L].
PAS_chr3_0751 [DNM1L] activates PAS_chr1-4_0555 [ATG11].
The complex of PAS_chr1-4_0499 [MDM34] + PAS_chr1-1_0247 [MDM10] + PAS_chr3_0263 [MDM12] + PAS_chr4_0557 [MMM1] activates PAS_chr3_0751 [DNM1L].

Genes:
PAS_chr2-1_0557: PIK-related protein kinase and rapamycin target [K07203; EC 2.7.11.1]
PAS_chr1-4_0614: Core Sm protein Sm D3 [K11088]
PAS_chr3_0245: Component of the Sin3p-Rpd3p histone deacetylase complex [K11644]
PAS_chr4_0889: hypothetical protein [K08955; EC 3.4.24.-]
PAS_chr1-4_0415: hypothetical protein [K11244]
PAS_chr1-4_0416: hypothetical protein [K11244]
PAS_chr3_0673: Sensor-transducer of the stress-activated PKC1-MPK1 kinase pathway [K11244]
PAS_chr2-1_0124: Elongation factor 2 (EF-2), also encoded by EFT1 [K02677; EC 2.7.11.13]
PAS_chr3_0220: Mitogen-activated protein (MAP) kinase kinase kinase [K11229; EC 2.7.11.25]
PAS_chr1-4_0271: Mitogen-activated kinase kinase involved in protein kinase C signaling pathway [K08294; EC 2.7.12.2]
PAS_chr3_0895: Serine/threonine MAP kinase [K04464; EC 2.7.11.24]
PAS_chr4_0315: Histidine kinase osmosensor that regulates a MAP kinase cascade [K11231; EC 2.7.13.3]
PAS_chr3_0849: Cytoplasmic response regulator, part of a two-component signal transducer that mediates osmosensing [K11233]
PAS_chr1-1_0105: MAP kinase kinase that plays a pivotal role in the osmosensing signal-transduction pathway [K11227; EC 2.7.12.2]
PAS_chr1-3_0232: Mitogen-activated protein kinase involved in osmoregulation via three independent osmosensors [K04441; EC 2.7.11.24]
PAS_chr1-4_0262: Alpha' catalytic subunit of casein kinase 2 [K03097; EC 2.7.11.1]
PAS_chr3_0549: Alpha' catalytic subunit of casein kinase 2 [K03097; EC 2.7.11.1]
PAS_chr2-2_0247: Beta' regulatory subunit of casein kinase 2, a Ser/Thr protein kinase [K03115]
PAS_chr4_0402: Beta regulatory subunit of casein kinase 2, a Ser/Thr protein kinase [K03115]
PAS_chr2-1_0169: Mitochondrial outer membrane protein involved in membrane fission, required for localization of Dnm1 [K17969]
PAS_chr3_0751: Dynamin-related GTPase [K17065; EC 3.6.5.5]
PAS_chr1-4_0555: Adapter protein for pexophagy and the cytoplasm-to-vacuole targeting (Cvt) pathway [K08330]
PAS_chr1-4_0499: hypothetical protein [K17775]
PAS_chr1-1_0247: Subunit of both the Mdm10-Mdm12-Mmm1 complex and the mitochondrial sorting and assembly machinery [K17774]
PAS_chr3_0263: Mitochondrial outer membrane protein [K17765]
PAS_chr4_0557: Mitochondrial outer membrane protein, component of the Mdm10-Mdm12-Mmm1 complex [K17764]
PAS_chr4_0704: Conserved protein that is a component of autophagosomes and Cvt vesicles [K08341]
PAS_chr2-1_0641: Protein serine/threonine kinase required for vesicle formation in autophagy [K08269; EC 2.7.11.1]
PAS_chr1-1_0431: hypothetical protein [K19717]
PAS_chr1-1_0279: Mitochondrial protein phosphatase of type 2C with similarity to mammalian PP1Ks [K19708; EC 3.1.3.16, 3.1.3.43]
PAS_chr1-1_0457: Phosphatidylinositol-4-phosphate 5-kinase [K00889; EC 2.7.1.68]
PAS_chr4_0804: hypothetical protein [K18191]
PAS_chr3_0703: DNA polymerase gamma [K02332; EC 2.7.7.7]
PAS_chr2-1_0480: Mitochondrial inner membrane protein [K17800]
PAS_chr4_0998: hypothetical protein [K17800]
PAS_chr1-4_0585: Ubiquitin-specific protease that interacts with Bre5p [K11841; EC 3.4.19.12]
